L-alanine degradation via transaminase pathway in Rodentolepis nana

Class: Amino-acid degradation. Proteins placed by automatic annotation (unreviewed entries).

Sub-pathway: pyruvate from L-alanine
Step 1 of 1: alanine transaminase (EC 2.6.1.2). Genes: HNAJ_LOCUS3251 (A0A0R3T865), HNAJ_LOCUS3731 (A0A0R3T9J4)
  L-alanine + 2-oxoglutarate = pyruvate + L-glutamate [RHEA:19453]
